Organism: Alcanivorax sediminis. Proteins placed by automatic annotation (unreviewed entries).

Member: glucosamine-1-phosphate N-acetyltransferase (EC 2.3.1.157); UDP-N-acetylglucosamine diphosphorylase (EC 2.7.7.23). Genes: glmU (GFN93_03030, A0A6N7LT58)
  alpha-D-glucosamine 1-phosphate + acetyl-CoA = N-acetyl-alpha-D-glucosamine 1-phosphate + CoA + H(+) [RHEA:13725]
  N-acetyl-alpha-D-glucosamine 1-phosphate + UTP + H(+) = UDP-N-acetyl-alpha-D-glucosamine + diphosphate [RHEA:13509]
Member: UDP-3-O-(3-hydroxymyristoyl)glucosamine N-acyltransferase (EC 2.3.1.191). Genes: lpxD (GFN93_12960, A0A6N7LUL1)
  a UDP-3-O-[(3R)-3-hydroxyacyl]-alpha-D-glucosamine + a (3R)-hydroxyacyl-[ACP] = a UDP-2-N,3-O-bis[(3R)-3-hydroxyacyl]-alpha-D-glucosamine + holo-[ACP] + H(+) [RHEA:53836]
Member: lipid-A-disaccharide synthase (EC 2.4.1.182). Genes: lpxB (GFN93_12945, A0A6N7LXM8)
  a lipid X + a UDP-2-N,3-O-bis[(3R)-3-hydroxyacyl]-alpha-D-glucosamine = a lipid A disaccharide + UDP + H(+) [RHEA:67828]

Pathway: LPS lipid A biosynthesis (bacterial outer membrane biogenesis) in Alcanivorax sediminis.
